# Pinene, camphor and geraniol degradation - Candidatus Bodocaedibacter vickermanii
KEGG pathway pbal00907
Organism: Candidatus Bodocaedibacter vickermanii (Prokaryotes > Bacteria > Alphaproteobacteria > Bodocaedibacter)
Genes are placed on KEGG's reference pathway by orthology. The organism may not use every step.
Only part of this genome's gene assignments is listed here.
Class: Metabolism > Metabolism of terpenoids and polyketides

Reactions:
  (2E)-5-Methylhexa-2,4-dienoyl-CoA => 3-Hydroxy-5-methylhex-4-enoyl-CoA. (2E)-5-Methylhexa-2,4-dienoyl-CoA + H2O <=> 3-Hydroxy-5-methylhex-4-enoyl-CoA (R08093, EC 4.2.1.17). Catalysed by enoyl-CoA hydratase: echA8 (CPBP_00410).
  cis-2-Methyl-5-isopropylhexa-2,5-dienoyl-CoA => 3-Hydroxy-2,6-dimethyl-5-methylene-heptanoyl-CoA. cis-2-Methyl-5-isopropylhexa-2,5-dienoyl-CoA + H2O <=> 3-Hydroxy-2,6-dimethyl-5-methylene-heptanoyl-CoA (R06411, EC 4.2.1.17). Catalysed by enoyl-CoA hydratase: echA8.
  trans-2-Methyl-5-isopropylhexa-2,5-dienoyl-CoA => 3-Hydroxy-2,6-dimethyl-5-methylene-heptanoyl-CoA. trans-2-Methyl-5-isopropylhexa-2,5-dienoyl-CoA + H2O <=> 3-Hydroxy-2,6-dimethyl-5-methylene-heptanoyl-CoA (R06412, EC 4.2.1.17). Catalysed by enoyl-CoA hydratase: echA8.
